Organism: Oryza sativa ssp. japonica
Source: MapMan bin assignment (PLAZA 5.0)

Genes assigned to this bin (1):
- LOC4329560 (N-carbamoylputrescine amidase-like)

MapMan bin: Polyamine metabolism > putrescine biosynthesis > plastidial/nuclear pathway > N-carbamoylputrescine amidohydrolase
Identifier: 8.1.1.3
Parent bin: Polyamine metabolism > putrescine biosynthesis > plastidial/nuclear pathway
